Organism: Homo sapiens

Components:
1. SULT1C4 (Sulfotransferase 1C4, UniProt O75897)
2. ARHGAP4 (Rho GTPase-activating protein 4, UniProt P98171)
3. CEP85 (Centrosomal protein of 85 kDa, UniProt Q6P2H3)
4. TXNRD3 (Thioredoxin reductase 3, UniProt Q86VQ6)
5. AVL9 (Late secretory pathway protein AVL9 homolog, UniProt Q8NBF6)
6. ARHGEF4 (Rho guanine nucleotide exchange factor 4, UniProt Q9NR80)

hu.MAP: huMAP3_04953.1
Evidence: machine learning method evidence used in automatic assertion (ECO:0008004)

Complex: Predicted complex ARHGAP4-ARHGEF4-AVL9-CEP85 and others
Complex Portal accession: CPX-12425